Organism: Trifolium pratense

Inferred computationally, by protein orthology, from the curated rice pathway; names of forms and residue numbers follow that pathway's proteins.

Steps (the source gives no order):

(1) Transcription of LIC
Outputs: LOC123914075
Location: nucleoplasm
Negative regulators: BZR/BES
Where:
  BZR/BES = any of LOC123886207, Homologues of BZR1 (LOC_Os01g10610)
  Homologues of BZR1 (LOC_Os01g10610) = any of LOC123894910, Tp57577_TGAC_v2_gene13129
Follows, from another pathway: Phospho BZR/BES is dephosphorylated

(2) Transcription of HSFA2D
Outputs: Homologues of HSFA2D
Location: nucleoplasm
Where:
  Homologues of HSFA2D = any of HSFA2D (Tp57577_TGAC_v2_gene19115), HSFA2D (LOC123922538), HSFA2D (LOC123907029)

(3) Transcription of WOX6
Outputs: Homologues of WOX6
Location: nucleoplasm
Negative regulators: OsHOX1-OsHOX28
Where:
  Homologues of WOX6 = any of WOX6 (Tp57577_TGAC_v2_gene10666), WOX6 (Tp57577_TGAC_v2_gene3901), WOX6 (Tp57577_TGAC_v2_gene10651)
  OsHOX1-OsHOX28 = complex of Homologues of OsHOX1, Ghost homologue of OsHOX28
  Homologues of OsHOX1 = any of OsHOX1 (Tp57577_TGAC_v2_gene29094), OsHOX1 (Tp57577_TGAC_v2_gene37602)

(4) Expression of OsEXPA5
Outputs: Homologues of EXPB5
Location: basolateral plasma membrane
Where:
  Homologues of EXPB5 = any of EXPB5 (LOC123890454), EXPB5 (Tp57577_TGAC_v2_gene39151), EXPB5 (Tp57577_TGAC_v2_gene5032), EXPB5 (Tp57577_TGAC_v2_gene7391)

Participating genes (16): LOC123886207, LOC123890454, LOC123894910, LOC123907029, LOC123914075, LOC123922538, Tp57577_TGAC_v2_gene10651, Tp57577_TGAC_v2_gene10666, Tp57577_TGAC_v2_gene13129, Tp57577_TGAC_v2_gene19115, Tp57577_TGAC_v2_gene29094, Tp57577_TGAC_v2_gene37602, Tp57577_TGAC_v2_gene3901, Tp57577_TGAC_v2_gene39151, Tp57577_TGAC_v2_gene5032, Tp57577_TGAC_v2_gene7391

Pathway: Shoot (tiller) formation and regulation of tiller angle
Plant Reactome R-TPR-9924451; GO: gravitropism (GO:0009630)

Parent pathway: Shoot gravitropism: development, growth, and architecture of shoot in response to gravity